L-tryptophan degradation via kynurenine pathway in Nocardioides pocheonensis

Class: Amino-acid degradation. Proteins placed by automatic annotation (unreviewed entries).

Sub-pathway: L-kynurenine from L-tryptophan
Step 1 of 2: tryptophan 2,3-dioxygenase (EC 1.13.11.11). Genes: kynA (EFL26_11475, A0A3N0GMD7)
  L-tryptophan + O2 = N-formyl-L-kynurenine [RHEA:24536]
